Signalling to ERK5

Organism: Sus scrofa
Source: Reactome R-SSC-198765

Inferred computationally, by protein orthology, from the curated human pathway; names of forms and residue numbers follow that pathway's proteins.

Parent pathway: Signaling by NTRK1 (TRKA)

Steps:

1. ERK5 translocates to the nucleus
p-T218,Y221-MAPK7 [cytosol] → p-T218,Y221-MAPK7 [nucleoplasm]
Where:
  p-T218,Y221-MAPK7: with O-phospho-L-threonine at 219, O4'-phospho-L-tyrosine at 221
PMID: 11544482
Leads on, in another pathway, to: ERK1/2/5 activate RSK1/2/3 (in ERK/MAPK targets)

Members (1): MAPK7